Pathway: Nitrogen metabolism - Pichia kudriavzevii
KEGG pathway pkz00910
Organism: Pichia kudriavzevii (Eukaryotes > Fungi > Ascomycetes > Pichiomycetes)
Projected from a reference pathway through KEGG orthologs, so not all of it need apply to this organism.
Class: Metabolism > Energy metabolism

Reactions
- Ammonia => L-Glutamine. ATP + L-Glutamate + Ammonia <=> ADP + Orthophosphate + L-Glutamine (R00253, EC 6.3.1.2). Catalysed by glutamine synthetase: C5L36_0E02790.
- L-Glutamate <=> Ammonia. L-Glutamate + NAD+ + H2O <=> 2-Oxoglutarate + Ammonia + NADH + H+ (R00243, EC 1.4.1.2). Catalysed by glutamate dehydrogenase: C5L36_0E01290.
- L-Glutamate <=> Ammonia. L-Glutamate + NADP+ + H2O <=> 2-Oxoglutarate + Ammonia + NADPH + H+ (R00248, EC 1.4.1.4). Catalysed by glutamate dehydrogenase (NADP+): C5L36_0D02650.
- L-Glutamine => L-Glutamate. 2 L-Glutamate + NAD+ <=> L-Glutamine + 2-Oxoglutarate + NADH + H+ (R00093, EC 1.4.1.14). Catalysed by glutamate synthase (NADH): C5L36_0E05370.
- CO2 => HCO3-. HCO3- + H+ <=> CO2 + H2O (R10092, EC 4.2.1.1). Catalysed by carbonic anhydrase: C5L36_0A04930.
